Type IV secretion system in Natranaeroarchaeum sulfidigenes AArc-S

Genome GCF_017094485.1 (Euryarchaeota); 1 of 18 orthologous groups present.

- VirB11, Type IV secretion system ATPase VirB11/Archaellum biosynthesis ATPase ArlI/FlaI (COG0630): AArcS_RS07525 (WP_238479868.1, 563 aa), AArcS_RS10900 (WP_238477444.1, 782 aa), AArcS_RS11965 (WP_238477652.1, 561 aa), AArcS_RS12750 (WP_238477800.1, 649 aa)
Not found in this genome: VirB1 (COG6031), VirB2 (COG3838), VirB3 (COG3702), VirB4 (COG3451), VirB5 (COG6032), VirB6 (COG3704), VirB7 (COG6033), VirB8 (COG3736), VirB9 (COG3504), VirB10 (COG2948), VirD2 (COG3843), VirD4 (COG3505), VirJ (COG3946), TraF (COG4959), TrbD (COG5268), TrbF (COG3701), TrbL (COG3846)
